# Mismatch repair - Lautropia mirabilis
KEGG pathway lmir03430
Organism: Lautropia mirabilis (Prokaryotes > Bacteria > Betaproteobacteria > Lautropia)
Genes are placed on KEGG's reference pathway by orthology. The organism may not use every step.
Only part of this genome's gene assignments is listed here.
Class: Genetic Information Processing > Replication and repair

DNA mismatch repair (MMR) is a highly conserved biological pathway that plays a key role in maintaining genomic stability. MMR corrects DNA mismatches generated during DNA replication, thereby preventing mutations from becoming permanent in dividing cells. MMR also suppresses homologous recombination and was recently shown to play a role in DNA damage signaling. Defects in MMR are associated with genome-wide instability, predisposition to certain types of cancer including HNPCC, resistance to certain chemotherapeutic agents, and abnormalities in meiosis and sterility in mammalian systems. The Escherichia coli MMR pathway has been extensively studied and is well characterized. In E. coli, the mismatch-activated MutS-MutL-ATP complex licenses MutH to incise the nearest unmethylated GATC sequence. UvrD and an exonuclease generate a gap. This gap is filled by pol III and DNA ligase. The GATC sites are then methylated by Dam. Several human MMR proteins have been identified based on their homology to E. coli MMR proteins. These include human homologs of MutS and MutL. Although E. coli MutS and MutL proteins are homodimers, human MutS and MutL homologs are heterodimers. The role of hemimethylated dGATC sites as a signal for strand discrimination is not conserved from E. coli to human. Human MMR is presumed to be nick-directed in vivo, and is thought to discriminate daughter and template strands using a strand-specific nick.

Genes:
  sbcB (NCTC12852_00975): Exodeoxyribonuclease I [K01141; EC 3.1.11.1]
  ligA (NCTC12852_01649): DNA ligase [K01972; EC 6.5.1.2]
  dnaE_1 (NCTC12852_01130): DNA polymerase III subunit alpha [K02337; EC 2.7.7.7]
  dnaN (NCTC12852_00518): DNA polymerase III subunit beta [K02338; EC 2.7.7.7]
  holC (NCTC12852_01229): DNA polymerase III subunit chi [K02339; EC 2.7.7.7]
  holA (NCTC12852_02282): DNA polymerase III subunit delta [K02340; EC 2.7.7.7]
  holB (NCTC12852_01917): DNA polymerase III subunit delta' [K02341; EC 2.7.7.7]
  polC (NCTC12852_01244): DNA polymerase III polC-type [K02342; EC 2.7.7.7]
  dnaQ (NCTC12852_01483): DNA polymerase III subunit epsilon [K02342; EC 2.7.7.7]
  dnaX (NCTC12852_01289): DNA polymerase III subunit tau [K02343; EC 2.7.7.7]
  ssb (NCTC12852_00797): single-strand DNA-binding protein [K03111]
  mutS (NCTC12852_01550): DNA mismatch repair protein MutS [K03555]
  mutL (NCTC12852_01076): DNA mismatch repair protein MutL [K03572]
  xseA (NCTC12852_01400): Exodeoxyribonuclease 7 large subunit [K03601; EC 3.1.11.6]
  xseB (NCTC12852_02255): Exodeoxyribonuclease 7 small subunit [K03602; EC 3.1.11.6]
  uvrD (NCTC12852_02278): DNA helicase II [K03657; EC 5.6.2.4]
  recJ (NCTC12852_01786): single-stranded-DNA-specific exonuclease [K07462; EC 3.1.-.-]
